A/V-type ATP synthase in Methanoplanus endosymbiosus DSM 3599

Genome GCF_024662215.1 (Euryarchaeota); 8 of 8 orthologous groups present.

- NtpA, Archaeal/vacuolar-type H+-ATPase catalytic subunit A/Vma1 (COG1155; EC 7.1.2.2): L6E24_RS00570 (WP_257742797.1, 588 aa), L6E24_RS06840 (WP_257743953.1, 582 aa)
- NtpB, Archaeal/vacuolar-type H+-ATPase subunit B/Vma2 (COG1156; EC 7.1.2.2): L6E24_RS00575 (WP_257742798.1, 462 aa), L6E24_RS06835 (WP_257743952.1, 459 aa)
- NtpI, Archaeal/vacuolar-type H+-ATPase subunit I/STV1 (COG1269; EC 7.1.2.2): L6E24_RS00545 (WP_257742792.1, 658 aa), L6E24_RS06865 (WP_257743957.1, 658 aa)
- NtpE, Archaeal/vacuolar-type H+-ATPase subunit E/Vma4 (COG1390; EC 7.1.2.2): L6E24_RS00555 (WP_257742794.1, 194 aa), L6E24_RS06855 (WP_257743956.1, 192 aa)
- NtpD, Archaeal/vacuolar-type H+-ATPase subunit D/Vma8 (COG1394; EC 7.1.2.2): L6E24_RS00580 (WP_257742799.1, 219 aa), L6E24_RS06830 (WP_257743951.1, 210 aa)
- NtpF, Archaeal/vacuolar-type H+-ATPase subunit F/Vma7 (COG1436; EC 7.1.2.2): L6E24_RS00565 (WP_257742796.1, 90 aa), L6E24_RS06845 (WP_257743954.1, 100 aa)
- NtpC, Archaeal/vacuolar-type H+-ATPase subunit C/Vma6 (COG1527; EC 7.1.2.2): L6E24_RS00560 (WP_257742795.1, 385 aa), L6E24_RS06850 (WP_257743955.1, 352 aa)
- NtpH, Archaeal/vacuolar-type H+-ATPase subunit H (COG2811; EC 7.1.2.2): L6E24_RS06870 (WP_257743958.1, 107 aa)
